L-proline biosynthesis in Virgibacillus chiguensis

Class: Amino-acid biosynthesis. Proteins placed by automatic annotation (unreviewed entries).

Sub-pathway: L-glutamate 5-semialdehyde from L-glutamate
Step 1 of 2: glutamate 5-kinase (EC 2.7.2.11). Genes: proB (SAMN05421807_10818, A0A1M5TIC6)
  L-glutamate + ATP = L-glutamyl 5-phosphate + ADP [RHEA:14877]
Step 2 of 2: glutamate-5-semialdehyde dehydrogenase (EC 1.2.1.41). Genes: proA (SAMN05421807_10817, A0A1M5TI89)
  L-glutamate 5-semialdehyde + phosphate + NADP(+) = L-glutamyl 5-phosphate + NADPH + H(+) [RHEA:19541]

Sub-pathway: L-glutamate 5-semialdehyde from L-ornithine
Step 1 of 1: ornithine aminotransferase (EC 2.6.1.13). Genes: rocD (SAMN05421807_103237, A0A1M5PX19)
  a 2-oxocarboxylate + L-ornithine = L-glutamate 5-semialdehyde + an L-alpha-amino acid [RHEA:13877]

Sub-pathway: L-proline from L-glutamate 5-semialdehyde
Step 1 of 1: pyrroline-5-carboxylate reductase (EC 1.5.1.2). Genes: proC (SAMN05421807_112112, A0A1M5VGW5)
  L-proline + NADP(+) = (S)-1-pyrroline-5-carboxylate + NADPH + 2 H(+) [RHEA:14109]
  L-proline + NAD(+) = (S)-1-pyrroline-5-carboxylate + NADH + 2 H(+) [RHEA:14105]
